One subsystem of EMBL GEMs Celeribacter neptunius DSM 26471, a genome-scale metabolic model of Celeribacter neptunius DSM 26471: 4 reactions and 5 genes.
The model file names no subsystems; reactions are grouped by the subsystem or pathway that their identifiers have in BiGG, VMH, KEGG or MetaCyc, so a group may be only a fragment of its pathway.

- Dihydroxyacetone phosphate -> Methylglyoxal + Phosphate in the cytosol. Methylglyoxal synthase (EC 4.2.3.3), spontaneous (no gene).
- H+ + Methylglyoxal + NADPH -> Acetol + NADP+ in the cytosol. Aldose reductase (methylglyoxal) (EC 1.1.1.-), encoded by WP_090058740.1.
- Reduced glutathione + Methylglyoxal -> (R)-S-Lactoylglutathione in the cytosol. Lactoylglutathione lyase (EC 4.4.1.5), encoded by WP_090055688.1 or WP_090058631.1 or WP_090061934.1.
- H2O + (R)-S-Lactoylglutathione -> Reduced glutathione + H+ + D-Lactate in the cytosol. Hydroxyacylglutathione hydrolase (EC 3.1.2.6), encoded by WP_090058768.1.

Genes: WP_090058740.1, WP_090058768.1, WP_090055688.1, WP_090058631.1, WP_090061934.1

Subsystem: Methylglyoxal Metabolism